A KEGG organism pathway
Organism: Natronosporangium hydrolyticum (Prokaryotes > Bacteria > Actinomycetota > Natronosporangium)
Genes are placed on KEGG's reference pathway by orthology. The organism may not use every step.

Reaction sequence 1
(1) D-Fructose 6-phosphate => D-Glucosamine 6-phosphate. L-Glutamine + D-Fructose 6-phosphate <=> L-Glutamate + D-Glucosamine 6-phosphate (R00768, EC 2.6.1.16). Catalysed by glutamine---fructose-6-phosphate transaminase (isomerizing): glmS (JQS43_04225), JQS43_04955.
(2) D-Glucosamine 6-phosphate <=> alpha-D-Glucosamine 1-phosphate. alpha-D-Glucosamine 1-phosphate <=> D-Glucosamine 6-phosphate (R02060, EC 5.4.2.10). Catalysed by phosphoglucosamine mutase: JQS43_04210.
(3) alpha-D-Glucosamine 1-phosphate => N-Acetyl-alpha-D-glucosamine 1-phosphate. Acetyl-CoA + alpha-D-Glucosamine 1-phosphate <=> CoA + N-Acetyl-alpha-D-glucosamine 1-phosphate (R05332, EC 2.3.1.157). Catalysed by bifunctional UDP-N-acetylglucosamine pyrophosphorylase / glucosamine-1-phosphate N-acetyltransferase: glmU (JQS43_03565).
(4) N-Acetyl-alpha-D-glucosamine 1-phosphate => UDP-N-acetyl-alpha-D-glucosamine. UTP + N-Acetyl-alpha-D-glucosamine 1-phosphate <=> Diphosphate + UDP-N-acetyl-alpha-D-glucosamine (R00416, EC 2.7.7.23). Catalysed by bifunctional UDP-N-acetylglucosamine pyrophosphorylase / glucosamine-1-phosphate N-acetyltransferase: glmU.
(5) UDP-N-acetyl-alpha-D-glucosamine => UDP-N-acetyl-3-(1-carboxyvinyl)-D-glucosamine. Phosphoenolpyruvate + UDP-N-acetyl-alpha-D-glucosamine <=> UDP-N-acetyl-3-(1-carboxyvinyl)-D-glucosamine + Orthophosphate (R00660, EC 2.5.1.7). Catalysed by UDP-N-acetylglucosamine 1-carboxyvinyltransferase: murA (JQS43_05885), murA (JQS43_18340).
(6) UDP-N-acetyl-3-(1-carboxyvinyl)-D-glucosamine => UDP-N-acetylmuramate. UDP-N-acetylmuramate + NAD+ <=> UDP-N-acetyl-3-(1-carboxyvinyl)-D-glucosamine + NADH + H+ (R03191, EC 1.3.1.98). Catalysed by UDP-N-acetylmuramate dehydrogenase: JQS43_23970. Alternatively: UDP-N-acetylmuramate + NADP+ <=> UDP-N-acetyl-3-(1-carboxyvinyl)-D-glucosamine + NADPH + H+ (R03192, EC 1.3.1.98). Catalysed by UDP-N-acetylmuramate dehydrogenase: JQS43_23970.

Reaction sequence 2
(1) D-Fructose 6-phosphate <=> D-Mannose 6-phosphate. D-Mannose 6-phosphate <=> D-Fructose 6-phosphate (R00772, EC 5.3.1.8). Catalysed by mannose-6-phosphate isomerase: manA (JQS43_20485).
(2) D-Mannose 6-phosphate <=> D-Mannose 1-phosphate (R01818, EC 5.4.2.8). Catalysed by phosphomannomutase: JQS43_03800, JQS43_20500.
(3) D-Mannose 1-phosphate <=> GDP-mannose. GTP + D-Mannose 1-phosphate <=> Diphosphate + GDP-mannose (R00885, EC 2.7.7.13). Catalysed by mannose-1-phosphate guanylyltransferase: JQS43_20540.

Reaction sequence 3
(1) alpha-D-Galactose => alpha-D-Galactose 1-phosphate. ATP + alpha-D-Galactose <=> ADP + alpha-D-Galactose 1-phosphate (R01092, EC 2.7.1.6). Catalysed by galactokinase: galK (JQS43_03620).
(2) alpha-D-Galactose 1-phosphate <=> UDP-alpha-D-galactose. UDP-glucose + alpha-D-Galactose 1-phosphate <=> D-Glucose 1-phosphate + UDP-alpha-D-galactose (R00955, EC 2.7.7.12). Catalysed by UDPglucose--hexose-1-phosphate uridylyltransferase: galT (JQS43_04595).

Reaction sequence 4 (genes listed for only part of it)
(1) alpha-D-Glucose => alpha-D-Glucose 6-phosphate. ATP + alpha-D-Glucose <=> ADP + alpha-D-Glucose 6-phosphate (R01786, EC 2.7.1.2). Catalysed by glucokinase: JQS43_07955, JQS43_10370, JQS43_19295.
(2) alpha-D-Glucose 6-phosphate <=> D-Glucose 1-phosphate. Reaction R00959. No gene is listed for this step.
(3) D-Glucose 1-phosphate <=> UDP-glucose. UTP + D-Glucose 1-phosphate <=> Diphosphate + UDP-glucose (R00289, EC 2.7.7.9). Catalysed by UTP--glucose-1-phosphate uridylyltransferase: JQS43_21330.

Reaction sequence 5 (genes listed for only part of it)
(1) 1,6-Anhydro-N-acetyl-beta-muramate => N-Acetylmuramic acid 6-phosphate. ATP + 1,6-Anhydro-N-acetyl-beta-muramate + H2O <=> ADP + N-Acetylmuramic acid 6-phosphate (R12755, EC 2.7.1.170). Catalysed by anhydro-N-acetylmuramic acid kinase: JQS43_09595.
(2) N-Acetylmuramic acid 6-phosphate => N-Acetylmuramate. N-Acetylmuramic acid 6-phosphate + H2O <=> N-Acetylmuramate + Orthophosphate (R11785, EC 3.1.3.105). Catalysed by N-acetyl-D-muramate 6-phosphate phosphatase: JQS43_09470.
(3) N-Acetylmuramate => N-Acetylmuramic acid alpha-1-phosphate. Reaction R11024. No gene is listed for this step.
(4) N-Acetylmuramic acid alpha-1-phosphate => UDP-N-acetylmuramate. Reaction R11025. No gene is listed for this step.

Further reactions
  UDP-glucose => UDP-glucuronate. UDP-glucose + H2O + 2 NAD+ <=> UDP-glucuronate + 2 NADH + 2 H+ (R00286, EC 1.1.1.22). Catalysed by UDPglucose 6-dehydrogenase: JQS43_14615, JQS43_20585.
  UDP-glucose <=> UDP-alpha-D-galactose (R00291, EC 5.1.3.2). Catalysed by UDP-glucose 4-epimerase: galE (JQS43_22555), JQS43_23620.
  UDP-N-acetyl-alpha-D-glucosamine <=> UDP-N-acetyl-D-mannosamine (R00420, EC 5.1.3.14). Catalysed by UDP-N-acetylglucosamine 2-epimerase (non-hydrolysing): wecB (JQS43_02185).
  Chitin => N-Acetyl-D-glucosamine. Chitin + H2O <=> N-Acetyl-D-glucosamine + Chitin (R01206, EC 3.2.1.14). Catalysed by chitinase: JQS43_02895, JQS43_23725.
  N-Acetyl-D-glucosamine 6-phosphate => D-Glucosamine 6-phosphate. N-Acetyl-D-glucosamine 6-phosphate + H2O <=> D-Glucosamine 6-phosphate + Acetate (R02059, EC 3.5.1.25). Catalysed by N-acetylglucosamine-6-phosphate deacetylase: nagA (JQS43_23240).
  Chitin => Chitobiose. Chitin + H2O <=> Chitobiose + Chitin (R02334, EC 3.2.1.14). Catalysed by chitinase: JQS43_02895, JQS43_23725.
  Chitobiose => N-Acetyl-D-glucosamine. Chitobiose + H2O <=> 2 N-Acetyl-D-glucosamine (R00022, EC 3.2.1.52). Catalysed by beta-N-acetylhexosaminidase: JQS43_06365.
  N-Acetylmuramic acid 6-phosphate <=> N-Acetyl-D-glucosamine 6-phosphate. (R)-Lactate + N-Acetyl-D-glucosamine 6-phosphate <=> N-Acetylmuramic acid 6-phosphate + H2O (R08555, EC 4.2.1.126). Catalysed by N-acetylmuramic acid 6-phosphate etherase: murQ (JQS43_09590).
  alpha-D-Glucose 6-phosphate <=> beta-D-Fructose 6-phosphate (R02740, EC 5.3.1.9). Catalysed by glucose-6-phosphate isomerase: JQS43_14730.
  alpha-D-Glucose 6-phosphate <=> D-Fructose 6-phosphate (R13199, EC 5.3.1.9). Catalysed by glucose-6-phosphate isomerase: JQS43_14730.
  D-Glucose 1-phosphate => dTDP-glucose. dTTP + D-Glucose 1-phosphate <=> Diphosphate + dTDP-glucose (R02328, EC 2.7.7.24). Catalysed by glucose-1-phosphate thymidylyltransferase: rfbA (JQS43_06810), rfbA (JQS43_17110).
  1,4-beta-D-Xylan => D-Xylose. D-Xylose + 1,4-beta-D-Xylan <=> 1,4-beta-D-Xylan + H2O (R01433, EC 3.2.1.37). Catalysed by xylan 1,4-beta-xylosidase: JQS43_09710, JQS43_10685, JQS43_12900.
  Arabinan => L-Arabinose. Arabinan + H2O <=> Arabinan + L-Arabinose (R01762, EC 3.2.1.55). Catalysed by alpha-L-arabinofuranosidase: JQS43_17425.
  D-Fructose => D-Fructose 6-phosphate. ATP + D-Fructose <=> ADP + D-Fructose 6-phosphate (R00760, EC 2.7.1.4). Catalysed by fructokinase: JQS43_16180.

Compounds on the reference map, across all species
UDP-glucose; D-Glucose; UDP-N-acetyl-alpha-D-glucosamine; UDP-alpha-D-galactose; D-Fructose 6-phosphate; D-Fructose; GDP-mannose; D-Glucose 1-phosphate; N-Acetyl-D-glucosamine; D-Mannose; UDP-glucuronate; D-Xylose; UDP-D-xylose; D-Glucuronate; UDP-N-acetyl-D-galactosamine; D-Arabinose; L-Arabinose; alpha-D-Glucose; D-Mannose 6-phosphate; GDP-L-fucose; D-Glucosamine; D-Galacturonate; D-Glucosamine 6-phosphate; N-Acetyl-D-glucosamine 6-phosphate; GDP-glucose; alpha-D-Galactose 1-phosphate; Chitin; ADP-glucose; CDP-glucose; UDP-D-galacturonate; D-Mannose 1-phosphate; N-Acetyl-D-mannosamine; alpha-D-Glucose 6-phosphate; Pectin; Chitosan; dTDP-glucose; UDP-L-arabinose; GDP-D-mannuronate; alpha-D-Galactose; L-Fucose; UDP-N-acetylmuramate; N-Acetyl-D-galactosamine; UDP-N-acetyl-D-mannosamine; UDP-apiose; Chitobiose; D-Galactosamine; GDP-L-galactose; 1,4-beta-D-Xylan; Arabinan; N-Acetylmuramate; L-Fucose 1-phosphate; UDP-alpha-D-galactofuranose; alpha-D-Xylose 1-phosphate; beta-L-Arabinose 1-phosphate; 1-Phospho-alpha-D-galacturonate; N-Acetyl-D-mannosamine 6-phosphate; N-Acetyl-alpha-D-glucosamine 1-phosphate; UDP-N-acetyl-3-(1-carboxyvinyl)-D-glucosamine; D-Glucuronate 1-phosphate; D-Glucosaminide; alpha-D-Glucosamine 1-phosphate; N-Acetyl-D-galactosamine 6-phosphate; D-Galactosamine 6-phosphate; UDP-6-sulfoquinovose; GDP-L-gulose; alpha-D-Arabinopyranose 1-phosphate; N-Acetylmuramic acid 6-phosphate; GDP-D-arabinopyranose; N-Acetyl-alpha-D-galactosamine 1-phosphate; UDP-L-arabinofuranose; 1,6-Anhydro-N-acetyl-beta-muramate; N-Acetylmuramic acid alpha-1-phosphate; alpha-D-Galactosamine 1-phosphate

This pathway is Amino sugar and nucleotide sugar metabolism - Natronosporangium hydrolyticum.
KEGG pathway nhy00520
Class: Metabolism > Glycan biosynthesis and metabolism

Modules complete in this genome
  UDP-Gal biosynthesis, Gal => UDP-Gal (M00554)
  UDP-GlcNAc biosynthesis, prokaryotes, Fru-6P => UDP-GlcNAc (M00909)
  UDP-MurNAc biosynthesis, Fru-6P => UDP-MurNAc (M00995)
  GDP-Man biosynthesis, Fru-6P => GDP-Man (M01000)

Related pathways
  Glycolysis / Gluconeogenesis; Pentose and glucuronate interconversions; Fructose and mannose metabolism; Galactose metabolism; Ascorbate and aldarate metabolism; Starch and sucrose metabolism; Streptomycin biosynthesis; Polyketide sugar unit biosynthesis; Acarbose and validamycin biosynthesis; Biosynthesis of various nucleotide sugars; Peptidoglycan biosynthesis
